Organism: Campylorhamphus procurvoides. Proteins placed by automatic annotation (unreviewed entries).

Sub-pathway: 5-phospho-alpha-D-ribose 1-diphosphate from D-ribose 5-phosphate (route I)
Step 1 of 1: ribose-phosphate diphosphokinase (EC 2.7.6.1). Genes: Prps2 (CAMPRO_R14619, A0A851MHY3)
  D-ribose 5-phosphate + ATP = 5-phospho-alpha-D-ribose 1-diphosphate + AMP + H(+) [RHEA:15609]

Pathway: 5-phospho-alpha-D-ribose 1-diphosphate biosynthesis (metabolic intermediate biosynthesis) in Campylorhamphus procurvoides.
